Organism: Halomonas lysinitropha. Proteins placed by automatic annotation (unreviewed entries).

Member: dTDP-4-dehydrorhamnose 3,5-epimerase (EC 5.1.3.13). Genes: rmlC (HALO32_01823, A0A5K1I211)
  dTDP-4-dehydro-6-deoxy-alpha-D-glucose = dTDP-4-dehydro-beta-L-rhamnose [RHEA:16969]
Member: dTDP-4-dehydrorhamnose reductase (EC 1.1.1.133). Genes: rfbD (HALO32_01821, A0A5K1I9J1)
  dTDP-beta-L-rhamnose + NADP(+) = dTDP-4-dehydro-beta-L-rhamnose + NADPH + H(+) [RHEA:21796]

Pathway: dTDP-L-rhamnose biosynthesis (carbohydrate biosynthesis) in Halomonas lysinitropha.
